Gut microbiome atlas model msp_1141: Riboflavin metabolism
Organism: [Mycoplasma] sp. CAG:877 (metagenomic species pangenome msp_1141)
4 reactions.
The model file names no subsystems; reactions are grouped by the subsystem or pathway that their identifiers have in BiGG, VMH, KEGG or MetaCyc, so a group may be only a fragment of its pathway.

1. pyrimidine phosphatase, EC 3.1.3.-
   H2O + 5-Amino-6--5-phosphoribitylaminouracil → Phosphate + H+ + 4--1-D-Ribitylamino-5-aminouracil  (cytosol)

2. ATP:FMN adenylyltransferase, EC 2.7.7.2
   ATP + FMN → PPi + FAD  (cytosol)

3. Riboflavin-5-phosphate phosphohydrolase (acid optimum), EC 3.1.3.2
   H2O + FMN → Phosphate + H+ + Riboflavin  (cytosol)

4. ATP:riboflavin 5'-phosphotransferase, EC 2.7.1.26
   ATP + Riboflavin → ADP + FMN  (cytosol)